Intraflagellar transport

Organism: Xenopus tropicalis
Source: Reactome R-XTR-5620924; GO: intraciliary transport involved in cilium assembly (GO:0035735)

Inferred computationally, by protein orthology, from the curated human pathway; names of forms and residue numbers follow that pathway's proteins.

PMID: 17574030, 19450523, 21427764, 16229832, 24296415, 23945166, 18327258, 22118932, 16049494, 17314406, 16775004, 16061793, 15231740

Part of: Assembly of the 9+0 primary cilium

Steps (the source gives no order):

Step 1: Anterograde IFT
Reaction: anterograde IFT trains [cilium] => anterograde IFT trains [ciliary tip]
Where:
  anterograde IFT trains = complex of IFT B, active kinesin-2 motors, dynein-2, IFT A
  IFT B = complex of IFT B*, IFT20
  IFT B* = complex of IFT74, CLUAP (ift38), IFT172, ift70a, Ghost homologue of IFT46, IFT27, IFT52, Ghost homologue of RABL5, Ghost homologue of IFT57, ift56, IFT80, ift25, IFT81, IFT88, traf3ip1 (itf54)
  active kinesin-2 motors = complex of Ghost homologue of Kinesin-2 motors, acetylated microtubule
  dynein-2 = complex of DNYC2H1 dimer, dync2i2, 2 DYNC2LI1, WDR60, 2 dynein-2 light chains
  DNYC2H1 dimer = complex of 2 Ghost homologue of DYNC2H1
  dynein-2 light chains = any of DYNLL1, DYNLRB1, DYNLT5, DYNLT2B
  IFT A = complex of WDR19, IFT122, IFT140, TTC21B, Ghost homologue of WDR35, IFT43
PMID: 18852297, 17312020, 24616010, 19450523, 23990561, 24596149

Step 2: TRIP11:IFT20 dissociates
Reaction: IFT20:TRIP11 => IFT20 + TRIP11
Location: Golgi membrane
Where:
  IFT20:TRIP11 = complex of IFT20, TRIP11
PMID: 19112494, 18369462, 18364699, 16775004, 19253336

Step 3: Retrograde IFT
Reaction: retrograde IFT trains [ciliary tip] => retrograde IFT trains [cilium]
Where:
  retrograde IFT trains = complex of active dynein-2 motors, Ghost homologue of Kinesin-2 motors, IFT A, IFT B
  active dynein-2 motors = complex of dynein-2, acetylated microtubule
PMID: 19450523

Members (26): A0A6I8PTC1, A0A6I8PVU2, dync2i2, dync2li1, dynll1, dynlrb1, dynlt2b, dynlt5, ift122, ift140, ift172, ift20, ift25, ift27, ift38, ift43, ift52, ift70a, ift74, ift80, ift81, ift88, itf54, trip11, ttc21b, wdr19